L-arginine degradation via ADI pathway in Mycolicibacterium chlorophenolicum

Class: Amino-acid degradation. Proteins placed by automatic annotation (unreviewed entries).

Sub-pathway: carbamoyl phosphate from L-arginine
Step 1 of 2: arginine deiminase (EC 3.5.3.6). Genes: arcA_3 (MCHLDSM_06814, A0A0J6VDG3), arcA_2 (MCHLDSM_05729, A0A0J6YDC3)
  L-arginine + H2O = L-citrulline + NH4(+) [RHEA:19597]
